Organism: Allobosea psychrotolerans. Proteins placed by automatic annotation (unreviewed entries).

Member: dTDP-4-dehydrorhamnose 3,5-epimerase (EC 5.1.3.13). Genes: CYD53_11930 (A0A2S4LY19), CYD53_11945 (A0A2S4LY36)
  dTDP-4-dehydro-6-deoxy-alpha-D-glucose = dTDP-4-dehydro-beta-L-rhamnose [RHEA:16969]
Member: dTDP-4-dehydrorhamnose reductase (EC 1.1.1.133). Genes: CYD53_11944 (A0A2S4LY24)
  dTDP-beta-L-rhamnose + NADP(+) = dTDP-4-dehydro-beta-L-rhamnose + NADPH + H(+) [RHEA:21796]

Pathway: dTDP-L-rhamnose biosynthesis (carbohydrate biosynthesis) in Allobosea psychrotolerans.
